A KEGG organism pathway
Organism: Phaeoacremonium minimum (Eukaryotes > Fungi > Ascomycetes > Sordariomycetes)
Derived from the reference map by orthology, which does not show that the pathway is active here.

## Reaction sequence 1 (genes listed for only part of it)
1. Palmitoyl-CoA => trans-Hexadec-2-enoyl-CoA. Palmitoyl-CoA + FAD <=> trans-Hexadec-2-enoyl-CoA + FADH2 (R01279, EC 1.3.3.6, 1.3.8.7). Catalysed by acyl-CoA oxidase: UCRPA7_3307; acyl-CoA dehydrogenase: UCRPA7_3836, UCRPA7_5802, UCRPA7_8022.
2. trans-Hexadec-2-enoyl-CoA <=> (S)-3-Hydroxyhexadecanoyl-CoA. (S)-3-Hydroxyhexadecanoyl-CoA <=> trans-Hexadec-2-enoyl-CoA + H2O (R04738, EC 4.2.1.17). Catalysed by enoyl-CoA hydratase: UCRPA7_2237.
3. (S)-3-Hydroxyhexadecanoyl-CoA <=> 3-Oxopalmitoyl-CoA. Reaction R04737. No gene is listed for this step.
4. 3-Oxopalmitoyl-CoA <=> Tetradecanoyl-CoA + Acetyl-CoA. Tetradecanoyl-CoA + Acetyl-CoA <=> CoA + 3-Oxopalmitoyl-CoA (R03991, EC 2.3.1.16). Catalysed by acetyl-CoA acyltransferase 1: UCRPA7_2713, UCRPA7_4347, UCRPA7_5273.
5. Tetradecanoyl-CoA => trans-Tetradec-2-enoyl-CoA. Tetradecanoyl-CoA + FAD <=> trans-Tetradec-2-enoyl-CoA + FADH2 (R03990, EC 1.3.3.6, 1.3.8.7). Catalysed by acyl-CoA oxidase: UCRPA7_3307; acyl-CoA dehydrogenase: UCRPA7_3836, UCRPA7_5802, UCRPA7_8022.
6. trans-Tetradec-2-enoyl-CoA <=> (S)-3-Hydroxytetradecanoyl-CoA. (S)-3-Hydroxytetradecanoyl-CoA <=> trans-Tetradec-2-enoyl-CoA + H2O (R04740, EC 4.2.1.17). Catalysed by enoyl-CoA hydratase: UCRPA7_2237.
7. (S)-3-Hydroxytetradecanoyl-CoA <=> 3-Oxotetradecanoyl-CoA. Reaction R04739. No gene is listed for this step.
8. 3-Oxotetradecanoyl-CoA <=> Lauroyl-CoA + Acetyl-CoA. Lauroyl-CoA + Acetyl-CoA <=> CoA + 3-Oxotetradecanoyl-CoA (R03858, EC 2.3.1.16). Catalysed by acetyl-CoA acyltransferase 1: UCRPA7_2713, UCRPA7_4347, UCRPA7_5273.
9. Lauroyl-CoA => 2-trans-Dodecenoyl-CoA. Lauroyl-CoA + FAD <=> 2-trans-Dodecenoyl-CoA + FADH2 (R03857, EC 1.3.3.6, 1.3.8.7). Catalysed by acyl-CoA oxidase: UCRPA7_3307; acyl-CoA dehydrogenase: UCRPA7_3836, UCRPA7_5802, UCRPA7_8022.
10. 2-trans-Dodecenoyl-CoA <=> (S)-3-Hydroxydodecanoyl-CoA. (S)-3-Hydroxydodecanoyl-CoA <=> 2-trans-Dodecenoyl-CoA + H2O (R04170, EC 4.2.1.17). Catalysed by enoyl-CoA hydratase: UCRPA7_2237.
11. (S)-3-Hydroxydodecanoyl-CoA <=> 3-Oxododecanoyl-CoA. Reaction R04741. No gene is listed for this step.
12. 3-Oxododecanoyl-CoA <=> Decanoyl-CoA + Acetyl-CoA. Decanoyl-CoA + Acetyl-CoA <=> CoA + 3-Oxododecanoyl-CoA (R04742, EC 2.3.1.16). Catalysed by acetyl-CoA acyltransferase 1: UCRPA7_2713, UCRPA7_4347, UCRPA7_5273.
13. Decanoyl-CoA => trans-Dec-2-enoyl-CoA. Decanoyl-CoA + FAD <=> trans-Dec-2-enoyl-CoA + FADH2 (R04754, EC 1.3.3.6, 1.3.8.7). Catalysed by acyl-CoA oxidase: UCRPA7_3307; acyl-CoA dehydrogenase: UCRPA7_3836, UCRPA7_5802, UCRPA7_8022.
14. trans-Dec-2-enoyl-CoA <=> (S)-Hydroxydecanoyl-CoA. (S)-Hydroxydecanoyl-CoA <=> trans-Dec-2-enoyl-CoA + H2O (R04744, EC 4.2.1.17). Catalysed by enoyl-CoA hydratase: UCRPA7_2237.
15. (S)-Hydroxydecanoyl-CoA <=> 3-Oxodecanoyl-CoA. Reaction R04743. No gene is listed for this step.
16. 3-Oxodecanoyl-CoA <=> Octanoyl-CoA + Acetyl-CoA. Octanoyl-CoA + Acetyl-CoA <=> CoA + 3-Oxodecanoyl-CoA (R03778, EC 2.3.1.16). Catalysed by acetyl-CoA acyltransferase 1: UCRPA7_2713, UCRPA7_4347, UCRPA7_5273.
17. Octanoyl-CoA => trans-Oct-2-enoyl-CoA. Octanoyl-CoA + FAD <=> trans-Oct-2-enoyl-CoA + FADH2 (R03777, EC 1.3.3.6, 1.3.8.7). Catalysed by acyl-CoA oxidase: UCRPA7_3307; acyl-CoA dehydrogenase: UCRPA7_3836, UCRPA7_5802, UCRPA7_8022.
18. trans-Oct-2-enoyl-CoA <=> (S)-3-Hydroxyoctanoyl-CoA. (S)-3-Hydroxyoctanoyl-CoA <=> trans-Oct-2-enoyl-CoA + H2O (R04746, EC 4.2.1.17). Catalysed by enoyl-CoA hydratase: UCRPA7_2237.
19. (S)-3-Hydroxyoctanoyl-CoA <=> 3-Oxooctanoyl-CoA. Reaction R04745. No gene is listed for this step.
20. 3-Oxooctanoyl-CoA <=> Hexanoyl-CoA + Acetyl-CoA. Hexanoyl-CoA + Acetyl-CoA <=> CoA + 3-Oxooctanoyl-CoA (R04747, EC 2.3.1.16). Catalysed by acetyl-CoA acyltransferase 1: UCRPA7_2713, UCRPA7_4347, UCRPA7_5273.
21. Hexanoyl-CoA => trans-Hex-2-enoyl-CoA. Hexanoyl-CoA + FAD <=> trans-Hex-2-enoyl-CoA + FADH2 (R04751, EC 1.3.3.6, 1.3.8.5, 1.3.8.7). Catalysed by acyl-CoA oxidase: UCRPA7_3307; acyl-CoA dehydrogenase: UCRPA7_3836, UCRPA7_5802, UCRPA7_8022; short-chain 2-methylacyl-CoA dehydrogenase: UCRPA7_8128.
22. trans-Hex-2-enoyl-CoA <=> (S)-Hydroxyhexanoyl-CoA. (S)-Hydroxyhexanoyl-CoA <=> trans-Hex-2-enoyl-CoA + H2O (R04749, EC 4.2.1.17). Catalysed by enoyl-CoA hydratase: UCRPA7_2237.
23. (S)-Hydroxyhexanoyl-CoA <=> 3-Oxohexanoyl-CoA. Reaction R04748. No gene is listed for this step.
24. 3-Oxohexanoyl-CoA <=> Butanoyl-CoA + Acetyl-CoA. Acetyl-CoA + Butanoyl-CoA <=> CoA + 3-Oxohexanoyl-CoA (R01177, EC 2.3.1.16, 2.3.1.9). Catalysed by acetyl-CoA C-acetyltransferase: UCRPA7_1279, UCRPA7_2982, UCRPA7_3757; acetyl-CoA acyltransferase 1: UCRPA7_2713, UCRPA7_4347, UCRPA7_5273.
25. Butanoyl-CoA => Crotonoyl-CoA. Butanoyl-CoA + FAD <=> FADH2 + Crotonoyl-CoA (R01175, EC 1.3.3.6, 1.3.8.7). Catalysed by acyl-CoA oxidase: UCRPA7_3307; acyl-CoA dehydrogenase: UCRPA7_3836, UCRPA7_5802, UCRPA7_8022; short-chain 2-methylacyl-CoA dehydrogenase: UCRPA7_8128.
26. Crotonoyl-CoA <=> (S)-3-Hydroxybutanoyl-CoA. (S)-3-Hydroxybutanoyl-CoA <=> Crotonoyl-CoA + H2O (R03026, EC 4.2.1.17). Catalysed by enoyl-CoA hydratase: UCRPA7_2237.
27. (S)-3-Hydroxybutanoyl-CoA <=> Acetoacetyl-CoA. Reaction R01975. No gene is listed for this step.
28. Acetoacetyl-CoA <=> Acetyl-CoA. 2 Acetyl-CoA <=> CoA + Acetoacetyl-CoA (R00238, EC 2.3.1.16, 2.3.1.9). Catalysed by acetyl-CoA C-acetyltransferase: UCRPA7_1279, UCRPA7_2982, UCRPA7_3757; acetyl-CoA acyltransferase 1: UCRPA7_2713, UCRPA7_4347, UCRPA7_5273.

## Further reactions
Hexadecanoic acid <=> Palmitoyl-CoA. ATP + Hexadecanoic acid + CoA <=> AMP + Palmitoyl-CoA + Diphosphate (R01280, EC 6.2.1.3). Catalysed by long-chain-fatty-acid---CoA ligase: UCRPA7_4444, UCRPA7_4738, UCRPA7_6867.
Glutaryl-CoA => Crotonoyl-CoA. Glutaryl-CoA + FAD <=> FADH2 + Crotonoyl-CoA + CO2 (R02487, EC 1.3.8.6). Catalysed by glutaryl-CoA dehydrogenase: UCRPA7_1470.
cis,cis-3,6-Dodecadienoyl-CoA <=> trans,cis-Lauro-2,6-dienoyl-CoA (R04756, EC 5.3.3.8). Catalysed by Delta3-Delta2-enoyl-CoA isomerase: UCRPA7_5313.
Primary alcohol <=> Aldehyde. Primary alcohol + NAD+ <=> Aldehyde + NADH + H+ (R00623, EC 1.1.1.1). Catalysed by S-(hydroxymethyl)glutathione dehydrogenase / alcohol dehydrogenase: UCRPA7_7473; alcohol dehydrogenase, propanol-preferring: UCRPA7_249, UCRPA7_837.
Aldehyde <=> Fatty acid. Aldehyde + NAD+ + H2O <=> Fatty acid + NADH + H+ (R00631, EC 1.2.1.3). Catalysed by aldehyde dehydrogenase (NAD+): UCRPA7_3121, UCRPA7_3838, UCRPA7_3851, UCRPA7_4257, UCRPA7_8036, UCRPA7_861, UCRPA7_8857.
Fatty acid => alpha-Hydroxy fatty acid. [Reduced NADPH---hemoprotein reductase] + Fatty acid + Oxygen <=> alpha-Hydroxy fatty acid + [Oxidized NADPH---hemoprotein reductase] + H2O (R04121, EC 1.14.14.1). Catalysed by cytochrome P450 / NADPH-cytochrome P450 reductase: UCRPA7_3289.

This pathway is Fatty acid degradation - Phaeoacremonium minimum.
KEGG pathway tmn00071
Class: Metabolism > Lipid metabolism

## Modules complete in this genome
beta-Oxidation, acyl-CoA synthesis (M00086)
